Organism: Mus caroli. Proteins placed by automatic annotation (unreviewed entries).

Member: palmitoyl-CoA hydrolase (EC 3.1.2.2). Genes: Acot7 (A0A6P7QYN8)
  hexadecanoyl-CoA + H2O = hexadecanoate + CoA + H(+) [RHEA:16645]
  tetradecanoyl-CoA + H2O = tetradecanoate + CoA + H(+) [RHEA:40119]
  dodecanoyl-CoA + H2O = dodecanoate + CoA + H(+) [RHEA:30135]
  decanoyl-CoA + H2O = decanoate + CoA + H(+) [RHEA:40059]
  octadecanoyl-CoA + H2O = octadecanoate + CoA + H(+) [RHEA:30139]
  (9Z)-octadecenoyl-CoA + H2O = (9Z)-octadecenoate + CoA + H(+) [RHEA:40139]
  octanoyl-CoA + H2O = octanoate + CoA + H(+) [RHEA:30143]
Member: palmitoyl-CoA hydrolase (EC 3.1.2.2). Genes: Acot11 (A0A6P5PE37)
  hexadecanoyl-CoA + H2O = hexadecanoate + CoA + H(+) [RHEA:16645]
  tetradecanoyl-CoA + H2O = tetradecanoate + CoA + H(+) [RHEA:40119]
  dodecanoyl-CoA + H2O = dodecanoate + CoA + H(+) [RHEA:30135]
  butanoyl-CoA + H2O = butanoate + CoA + H(+) [RHEA:40111]
Member: palmitoyl-CoA hydrolase (EC 3.1.2.2). Genes: Acot7 (A0A6P5PL93)
  hexadecanoyl-CoA + H2O = hexadecanoate + CoA + H(+) [RHEA:16645]
  tetradecanoyl-CoA + H2O = tetradecanoate + CoA + H(+) [RHEA:40119]
  decanoyl-CoA + H2O = decanoate + CoA + H(+) [RHEA:40059]
  dodecanoyl-CoA + H2O = dodecanoate + CoA + H(+) [RHEA:30135]
  octadecanoyl-CoA + H2O = octadecanoate + CoA + H(+) [RHEA:30139]
  (9Z)-octadecenoyl-CoA + H2O = (9Z)-octadecenoate + CoA + H(+) [RHEA:40139]
  octanoyl-CoA + H2O = octanoate + CoA + H(+) [RHEA:30143]
Member: palmitoyl-CoA hydrolase (EC 3.1.2.2). Genes: Acot7 (A0A6P5PF69)
  hexadecanoyl-CoA + H2O = hexadecanoate + CoA + H(+) [RHEA:16645]
  tetradecanoyl-CoA + H2O = tetradecanoate + CoA + H(+) [RHEA:40119]
  decanoyl-CoA + H2O = decanoate + CoA + H(+) [RHEA:40059]
  dodecanoyl-CoA + H2O = dodecanoate + CoA + H(+) [RHEA:30135]
  (9Z)-octadecenoyl-CoA + H2O = (9Z)-octadecenoate + CoA + H(+) [RHEA:40139]
  octadecanoyl-CoA + H2O = octadecanoate + CoA + H(+) [RHEA:30139]
  octanoyl-CoA + H2O = octanoate + CoA + H(+) [RHEA:30143]
Member: unspecific monooxygenase (EC 1.14.14.1). Genes: LOC110297258 (A0A6P5PXC1)
  an organic molecule + reduced [NADPH--hemoprotein reductase] + O2 = an alcohol + oxidized [NADPH--hemoprotein reductase] + H2O + H(+) [RHEA:17149]
  (5Z,8Z,11Z,14Z,17Z)-eicosapentaenoate + reduced [NADPH--hemoprotein reductase] + O2 = 19-hydroxy-(5Z,8Z,11Z,14Z,17Z)-eicosapentaenoate + oxidized [NADPH--hemoprotein reductase] + H2O + H(+) [RHEA:39787]
  (5Z,8Z,11Z)-eicosatrienoate + reduced [NADPH--hemoprotein reductase] + O2 = 19-hydroxy-(5Z,8Z,11Z)-eicosatrienoate + oxidized [NADPH--hemoprotein reductase] + H2O + H(+) [RHEA:50076]
  dodecanoate + reduced [NADPH--hemoprotein reductase] + O2 = 11-hydroxydodecanoate + oxidized [NADPH--hemoprotein reductase] + H2O + H(+) [RHEA:39751]
  (4Z,7Z,10Z,13Z,16Z,19Z)-docosahexaenoate + reduced [NADPH--hemoprotein reductase] + O2 = 21-hydroxy-(4Z,7Z,10Z,13Z,16Z,19Z)-docosahexaenoate + oxidized [NADPH--hemoprotein reductase] + H2O + H(+) [RHEA:50088]
  tetradecanoate + reduced [NADPH--hemoprotein reductase] + O2 = 13-hydroxytetradecanoate + oxidized [NADPH--hemoprotein reductase] + H2O + H(+) [RHEA:50096]
Member. Genes: Acot12 (A0A6P7PR56)
  butanoyl-CoA + H2O = butanoate + CoA + H(+) [RHEA:40111]
Member: acetyl-CoA hydrolase (EC 3.1.2.1). Genes: Acot12 (A0A6P5QVJ2)
  butanoyl-CoA + H2O = butanoate + CoA + H(+) [RHEA:40111]
  hexanoyl-CoA + H2O = hexanoate + CoA + H(+) [RHEA:40115]
  acetyl-CoA + H2O = acetate + CoA + H(+) [RHEA:20289]
Other members. Genes: LOC110284278 (A0A6P5NUU3)

Pathway: fatty acid metabolism (lipid metabolism) in Mus caroli.
